Heme O biosynthesis in Maribacter aquivivus

Class: Porphyrin-containing compound metabolism. Proteins placed by automatic annotation (unreviewed entries).

Sub-pathway: heme O from protoheme
Step 1 of 1: heme o synthase (EC 2.5.1.141). Genes: ctaB (SAMN04488007_1349, A0A1M6LZ44)
  heme b + (2E,6E)-farnesyl diphosphate + H2O = Fe(II)-heme o + diphosphate [RHEA:28070]
